guanosine ribonucleotides de novo biosynthesis

Organism: Chlamydomonas reinhardtii
Source: ChlamyCyc 9.0 (computationally predicted pathway/genome database)

Reactions in order:
1. IMP + H2O + NAD+ <=> XMP + NADH + H+ (EC 1.1.1.205; IMP-DEHYDROG-RXN)
   enzyme: inosine 5'-monophosphate dehydrogenase, encoded by Cre14.g614300; evidence: computational
2. XMP + H2O + L-glutamine + ATP => 2 H+ + L-glutamate + GMP + diphosphate + AMP (EC 6.3.5.2; GMP-SYN-GLUT-RXN)
   enzyme: xanthosine-5'-phosphate:L-glutamine amido-ligase (AMP-forming), encoded by Cre02.g092900; evidence: computational
3. GMP + ATP <=> GDP + ADP (EC 2.7.4.8; GUANYL-KIN-RXN)
   enzyme: guanylate kinase, encoded by Cre09.g394102, Cre08.g377350, Cre02.g084950; evidence: computational
4. GDP + ATP => GTP + ADP (EC 2.7.4.6; GDPKIN-RXN)
   no enzyme is linked to this step in the database

Genes (12): Cre14.g614300, Cre02.g092900, Cre09.g394102, Cre08.g377350, Cre02.g084950, Cre07.g325734, Cre16.g650550, Cre16.g654300, Cre06.g249900, Cre01.g029750, Cre12.g495550, Cre12.g558700

Identifier: PWY-7221
Pathway class: Purine Riboucleotide De Novo Biosynthesis
Part of: superpathway of purine nucleotides de novo biosynthesis I
Linked pathways: GDP -> guanosine deoxyribonucleotides de novo biosynthesis I; IMP -> Inosine-5'-phosphate Biosynthesis
Evidence: computational

Summary:
Supporting evidence for this pathway in Chlamydomonas reinhardtii: This pathway is on the list of Common Viridiplantae Pathways (CVP) generated for the COMET project, which includes pathways that are thought to be present in all or most Viridiplantae species including algae. All UPP pathways are automatically imported into databases regardless of Pathologic predictions.

Summary from MetaCyc:

The first purine nucleotide that is synthesized de novo is IMP. IMP is converted to XMP by the enzyme inosine 5'-monophosphate dehydrogenase, and the latter is converted to the first guanosine nucleotide, GMP, by the action of GMP synthetase, an enzyme that can use either glutamine or ammonia as substrate.

GMP is phosphorylated to GDP and subsequently to GTP by the enzymes guanylate kinase and nucleoside diphosphate kinase, respectively.

In bacterial systems genetic studies indicate that the majority of de novo purine biosynthetic genes are unlinked but may act as a single unit of regulation controlled by the `purR' repressor protein [PMID 2404765].
